Organism: Mycolicibacterium agri. Proteins placed by automatic annotation (unreviewed entries).

Sub-pathway: 1,4-dihydroxy-2-naphthoate from chorismate
Step 2 of 7: 2-succinyl-5-enolpyruvyl-6-hydroxy-3-cyclohexene-1-carboxylic-acid synthase (EC 2.2.1.9). Genes: menD (CQY20_09620, A0A2A7N6Z3)
  isochorismate + 2-oxoglutarate + H(+) = 5-enolpyruvoyl-6-hydroxy-2-succinyl-cyclohex-3-ene-1-carboxylate + CO2 [RHEA:25593]
Step 4 of 7: o-succinylbenzoate synthase (EC 4.2.1.113). Genes: menC (CQY20_09580, A0A2A7N8J6)
  (1R,6R)-6-hydroxy-2-succinyl-cyclohexa-2,4-diene-1-carboxylate = 2-succinylbenzoate + H2O [RHEA:10196]
Step 6 of 7: 1,4-dihydroxy-2-naphthoyl-CoA synthase (EC 4.1.3.36). Genes: menB (CQY20_09520, A0A2A7N8I4)
  2-succinylbenzoyl-CoA + H(+) = 1,4-dihydroxy-2-naphthoyl-CoA + H2O [RHEA:26562]

Pathway: 1,4-dihydroxy-2-naphthoate biosynthesis (quinol/quinone metabolism) in Mycolicibacterium agri.
